DTDP-L-rhamnose biosynthesis in Catalinimonas alkaloidigena

Class: Carbohydrate biosynthesis. Proteins placed by automatic annotation (unreviewed entries).

Member: dTDP-4-dehydrorhamnose 3,5-epimerase (EC 5.1.3.13). Genes: SAMN05421823_103330 (A0A1G9E2N5)
  dTDP-4-dehydro-6-deoxy-alpha-D-glucose = dTDP-4-dehydro-beta-L-rhamnose [RHEA:16969]
Member: dTDP-4-dehydrorhamnose reductase (EC 1.1.1.133). Genes: SAMN05421823_11741 (A0A1G9UQC4)
  dTDP-beta-L-rhamnose + NADP(+) = dTDP-4-dehydro-beta-L-rhamnose + NADPH + H(+) [RHEA:21796]
